Cobalamine/B12 biosynthesis in Staphylospora marina SCSIO 07575

Genome GCF_003856495.1 (Bacilli); 4 of 24 orthologous groups present.

- CysG, Uroporphyrinogen-III C-methyltransferase (COG0007; EC 2.1.1.107): EG886_RS04810 (WP_124727075.1, 509 aa)
  uroporphyrinogen III + 2 S-adenosyl-L-methionine = precorrin-2 + 2 S-adenosyl-L-homocysteine + H(+)
- CobB, Cobyrinic acid a,c-diamide synthase (COG1797; EC 6.3.5.9;EC6.3.5.11): EG886_RS07795 (WP_124727608.1, 466 aa)
  hydrogenobyrinate + 2 L-glutamine + 2 ATP + 2 H2O = hydrogenobyrinate a,c-diamide + 2 L-glutamate + 2 ADP + 2 phosphate + 2 H(+); cob(II)yrinate + 2 L-glutamine + 2 ATP + 2 H2O = cob(II)yrinate a,c diamide + 2 L-glutamate + 2 ADP + 2 phosphate + 2 H(+)
- PduO, Cob(II)alamin adenosyltransferase (COG2096; EC 2.5.1.17): EG886_RS10970 (WP_124728170.1, 185 aa)
  (1) 2 cob(II)alamin + reduced [electron-transfer flavoprotein] + 2 ATP = 2 adenosylcob(III)alamin + 2 triphosphate + oxidized [electron-transfer flavoprotein] + 3 H(+). (2) 2 cob(II)yrinate a,c diamide + reduced [electron-transfer flavoprotein] + 2 ATP = 2 adenosylcob(III)yrinate a,c-diamide + 2 triphosphate + oxidized [electron-transfer flavoprotein] + 3 H(+)
- CobQ, Cobyric acid synthase (COG1492; EC 6.3.5.10): EG886_RS07790 (WP_241154287.1, 500 aa)
  adenosylcob(III)yrinate a,c-diamide + 4 L-glutamine + 4 ATP + 4 H2O = adenosylcob(III)yrate + 4 L-glutamate + 4 ADP + 4 phosphate + 4 H(+)
Not found in this genome: CobF (COG2243), CobJ (COG1010), CobM (COG2875), CobK (COG2099), CobL (COG2241), CobL (COG2242), CobH (COG2082), CobN (COG1429), CobT2 (COG4547), BtuR (COG2109), CbiB (COG1270), CobY (COG2266), CobU (COG2087), CobS (COG0368), CbiK (COG4822), SirB (COG2138), CbiG (COG2073), CbiD (COG1903), CobT (COG2038), CbiZ (COG1865)
